A KEGG organism pathway
Organism: Haematospirillum jordaniae (Prokaryotes > Bacteria > Alphaproteobacteria > Haematospirillum)
Derived from the reference map by orthology, which does not show that the pathway is active here.

Genes
- AY555_09465: single-stranded-DNA-specific exonuclease RecJ [K07462; EC 3.1.-.-]
- AY555_08590: single-stranded DNA-binding protein [K03111]
- AY555_04390: DNA replication/repair protein RecF [K03629]
- AY555_08010: hypothetical protein [K03584]
- AY555_02265: recombination protein RecR [K06187]
- AY555_00035: DNA recombination/repair protein RecA [K03553]
- AY555_02475: DNA polymerase I [K02335; EC 2.7.7.7]
- AY555_07465: Holliday junction ATP-dependent DNA helicase RuvA [K03550]
- AY555_07470: ATP-dependent DNA helicase RuvB [K03551; EC 5.6.2.4]
- AY555_07460: crossover junction endodeoxyribonuclease RuvC [K01159; EC 3.1.21.10]
- AY555_08660: ATP-dependent DNA helicase RecG [K03655; EC 5.6.2.4]
- AY555_07745: DNA polymerase III subunit alpha [K02337; EC 2.7.7.7]
- AY555_04395: DNA polymerase III subunit beta [K02338; EC 2.7.7.7]
- AY555_02255: DNA polymerase III subunit gamma/tau [K02343; EC 2.7.7.7]
- AY555_03630: DNA polymerase III subunit delta [K02340; EC 2.7.7.7]
- AY555_03805: DNA polymerase III subunit epsilon [K02342; EC 2.7.7.7]
- AY555_05010: DNA polymerase III subunit epsilon [K02342; EC 2.7.7.7]
- AY555_05715: hypothetical protein [K02339; EC 2.7.7.7]
- AY555_04810: primosomal protein N' [K04066; EC 5.6.2.4]

This pathway is Homologous recombination - Haematospirillum jordaniae.
KEGG pathway hjo03440
Class: Genetic Information Processing > Replication and repair
